Regulon: Thhalv10009812m.g targets
Species: Eutrema salsugineum
Database: PlantRegMap
Method: promoter motif matches that lie in conserved elements or pass the FunTFBS conservation filter

Targets with a functional binding site (FunTFBS) (153):
Thhalv10000276m.g, Thhalv10000332m.g, Thhalv10000774m.g, Thhalv10000838m.g, Thhalv10000979m.g, Thhalv10001528m.g, Thhalv10001730m.g, Thhalv10001943m.g, Thhalv10002460m.g, Thhalv10003145m.g, Thhalv10003428m.g, Thhalv10003879m.g, Thhalv10003965m.g, Thhalv10004010m.g, Thhalv10004130m.g, Thhalv10004144m.g, Thhalv10004197m.g, Thhalv10004308m.g, Thhalv10004579m.g, Thhalv10004584m.g, Thhalv10005042m.g, Thhalv10005235m.g, Thhalv10005280m.g, Thhalv10005309m.g, Thhalv10005694m.g,
Thhalv10005747m.g, Thhalv10006095m.g, Thhalv10006327m.g, Thhalv10006505m.g, Thhalv10006729m.g, Thhalv10007058m.g, Thhalv10007160m.g, Thhalv10007575m.g, Thhalv10007826m.g, Thhalv10007907m.g, Thhalv10007921m.g, Thhalv10007946m.g, Thhalv10008119m.g, Thhalv10008165m.g, Thhalv10008433m.g, Thhalv10008576m.g, Thhalv10008591m.g, Thhalv10008623m.g, Thhalv10008707m.g, Thhalv10008840m.g, Thhalv10009478m.g, Thhalv10009726m.g, Thhalv10009838m.g, Thhalv10010184m.g, Thhalv10010581m.g,
Thhalv10010835m.g, Thhalv10011301m.g, Thhalv10011458m.g, Thhalv10011482m.g, Thhalv10011490m.g, Thhalv10011495m.g, Thhalv10011639m.g, Thhalv10012528m.g, Thhalv10012600m.g, Thhalv10012611m.g, Thhalv10012644m.g, Thhalv10012845m.g, Thhalv10012955m.g, Thhalv10013119m.g, Thhalv10013351m.g, Thhalv10013747m.g, Thhalv10013751m.g, Thhalv10013758m.g, Thhalv10013779m.g, Thhalv10014130m.g, Thhalv10014439m.g, Thhalv10014612m.g, Thhalv10014864m.g, Thhalv10014988m.g, Thhalv10015020m.g,
Thhalv10015028m.g, Thhalv10015050m.g, Thhalv10015156m.g, Thhalv10015731m.g, Thhalv10016183m.g, Thhalv10016264m.g, Thhalv10016362m.g, Thhalv10016567m.g, Thhalv10016783m.g, Thhalv10016952m.g, Thhalv10017305m.g, Thhalv10017530m.g, Thhalv10017783m.g, Thhalv10017882m.g, Thhalv10018116m.g, Thhalv10018397m.g, Thhalv10018458m.g, Thhalv10018561m.g, Thhalv10018589m.g, Thhalv10018666m.g, Thhalv10018951m.g, Thhalv10019025m.g, Thhalv10019098m.g, Thhalv10019277m.g, Thhalv10019285m.g,
Thhalv10019344m.g, Thhalv10019495m.g, Thhalv10019504m.g, Thhalv10019786m.g, Thhalv10019819m.g, Thhalv10019983m.g, Thhalv10020082m.g, Thhalv10020137m.g, Thhalv10020178m.g, Thhalv10020485m.g, Thhalv10020803m.g, Thhalv10021220m.g, Thhalv10021359m.g, Thhalv10021543m.g, Thhalv10021682m.g, Thhalv10022018m.g, Thhalv10022081m.g, Thhalv10022601m.g, Thhalv10022737m.g, Thhalv10022901m.g, Thhalv10023336m.g, Thhalv10023521m.g, Thhalv10023716m.g, Thhalv10023739m.g, Thhalv10024227m.g,
Thhalv10024252m.g, Thhalv10024434m.g, Thhalv10024490m.g, Thhalv10024538m.g, Thhalv10024559m.g, Thhalv10024628m.g, Thhalv10024715m.g, Thhalv10024726m.g, Thhalv10024821m.g, Thhalv10024900m.g, Thhalv10025164m.g, Thhalv10025247m.g, Thhalv10025348m.g, Thhalv10025468m.g, Thhalv10025826m.g, Thhalv10025862m.g, Thhalv10026114m.g, Thhalv10026156m.g, Thhalv10026395m.g, Thhalv10027155m.g, Thhalv10027262m.g, Thhalv10027399m.g, Thhalv10028205m.g, Thhalv10028933m.g, Thhalv10028984m.g,
Thhalv10029064m.g, Thhalv10029271m.g, Thhalv10029505m.g

Targets with a motif in a conserved element (645):
Thhalv10000085m.g, Thhalv10000167m.g, Thhalv10000180m.g, Thhalv10000189m.g, Thhalv10000194m.g, Thhalv10000197m.g, Thhalv10000252m.g, Thhalv10000259m.g, Thhalv10000305m.g, Thhalv10000314m.g, Thhalv10000318m.g, Thhalv10000394m.g, Thhalv10000556m.g, Thhalv10000637m.g, Thhalv10000739m.g, Thhalv10000748m.g, Thhalv10000754m.g, Thhalv10000828m.g, Thhalv10000865m.g, Thhalv10000943m.g, Thhalv10000949m.g, Thhalv10000956m.g, Thhalv10000967m.g, Thhalv10000981m.g, Thhalv10001040m.g,
Thhalv10001247m.g, Thhalv10001294m.g, Thhalv10001366m.g, Thhalv10001372m.g, Thhalv10001498m.g, Thhalv10001567m.g, Thhalv10001720m.g, Thhalv10001773m.g, Thhalv10001774m.g, Thhalv10001802m.g, Thhalv10001804m.g, Thhalv10001825m.g, Thhalv10001961m.g, Thhalv10002010m.g, Thhalv10002018m.g, Thhalv10002135m.g, Thhalv10002172m.g, Thhalv10002185m.g, Thhalv10002226m.g, Thhalv10002341m.g, Thhalv10002374m.g, Thhalv10002403m.g, Thhalv10002440m.g, Thhalv10002446m.g, Thhalv10002505m.g,
Thhalv10002595m.g, Thhalv10002626m.g, Thhalv10002843m.g, Thhalv10002919m.g, Thhalv10002997m.g, Thhalv10003166m.g, Thhalv10003296m.g, Thhalv10003310m.g, Thhalv10003355m.g, Thhalv10003396m.g, Thhalv10003491m.g, Thhalv10003500m.g, Thhalv10003530m.g, Thhalv10003538m.g, Thhalv10003543m.g, Thhalv10003599m.g, Thhalv10003647m.g, Thhalv10003718m.g, Thhalv10003799m.g, Thhalv10003852m.g, Thhalv10003863m.g, Thhalv10003876m.g, Thhalv10003943m.g, Thhalv10003948m.g, Thhalv10004021m.g,
Thhalv10004077m.g, Thhalv10004138m.g, Thhalv10004167m.g, Thhalv10004188m.g, Thhalv10004256m.g, Thhalv10004271m.g, Thhalv10004295m.g, Thhalv10004299m.g, Thhalv10004336m.g, Thhalv10004340m.g, Thhalv10004358m.g, Thhalv10004359m.g, Thhalv10004429m.g, Thhalv10004442m.g, Thhalv10004496m.g, Thhalv10004502m.g, Thhalv10004575m.g, Thhalv10004626m.g, Thhalv10004628m.g, Thhalv10004636m.g, Thhalv10004659m.g, Thhalv10004676m.g, Thhalv10004788m.g, Thhalv10004808m.g, Thhalv10004968m.g,
Thhalv10005022m.g, Thhalv10005098m.g, Thhalv10005107m.g, Thhalv10005176m.g, Thhalv10005184m.g, Thhalv10005239m.g, Thhalv10005362m.g, Thhalv10005368m.g, Thhalv10005406m.g, Thhalv10005407m.g, Thhalv10005448m.g, Thhalv10005498m.g, Thhalv10005509m.g, Thhalv10005511m.g, Thhalv10005540m.g, Thhalv10005766m.g, Thhalv10005794m.g, Thhalv10005797m.g, Thhalv10005820m.g, Thhalv10005821m.g, Thhalv10005900m.g, Thhalv10005976m.g, Thhalv10006026m.g, Thhalv10006055m.g, Thhalv10006080m.g,
Thhalv10006085m.g, Thhalv10006150m.g, Thhalv10006173m.g, Thhalv10006211m.g, Thhalv10006266m.g, Thhalv10006275m.g, Thhalv10006348m.g, Thhalv10006361m.g, Thhalv10006376m.g, Thhalv10006440m.g, Thhalv10006482m.g, Thhalv10006501m.g, Thhalv10006570m.g, Thhalv10006587m.g, Thhalv10006597m.g, Thhalv10006629m.g, Thhalv10006639m.g, Thhalv10006685m.g, Thhalv10006695m.g, Thhalv10006701m.g, Thhalv10006716m.g, Thhalv10006730m.g, Thhalv10006788m.g, Thhalv10006844m.g, Thhalv10006953m.g,
Thhalv10007073m.g, Thhalv10007118m.g, Thhalv10007135m.g, Thhalv10007219m.g, Thhalv10007232m.g, Thhalv10007282m.g, Thhalv10007345m.g, Thhalv10007405m.g, Thhalv10007444m.g, Thhalv10007576m.g, Thhalv10007589m.g, Thhalv10007716m.g, Thhalv10007791m.g, Thhalv10007837m.g, Thhalv10007861m.g, Thhalv10007930m.g, Thhalv10007934m.g, Thhalv10008006m.g, Thhalv10008051m.g, Thhalv10008055m.g, Thhalv10008099m.g, Thhalv10008133m.g, Thhalv10008134m.g, Thhalv10008194m.g, Thhalv10008219m.g,
Thhalv10008242m.g, Thhalv10008285m.g, Thhalv10008288m.g, Thhalv10008293m.g, Thhalv10008294m.g, Thhalv10008336m.g, Thhalv10008513m.g, Thhalv10008537m.g, Thhalv10008539m.g, Thhalv10008650m.g, Thhalv10008679m.g, Thhalv10008688m.g, Thhalv10008743m.g, Thhalv10008846m.g, Thhalv10008853m.g, Thhalv10008868m.g, Thhalv10008888m.g, Thhalv10008891m.g, Thhalv10008907m.g, Thhalv10008923m.g, Thhalv10008942m.g, Thhalv10008970m.g, Thhalv10008984m.g, Thhalv10009004m.g, Thhalv10009040m.g,
Thhalv10009042m.g, Thhalv10009143m.g, Thhalv10009189m.g, Thhalv10009282m.g, Thhalv10009550m.g, Thhalv10009553m.g, Thhalv10009604m.g, Thhalv10009621m.g, Thhalv10009696m.g, Thhalv10009713m.g, Thhalv10009756m.g, Thhalv10009856m.g, Thhalv10009951m.g, Thhalv10009955m.g, Thhalv10009970m.g, Thhalv10009992m.g, Thhalv10010015m.g, Thhalv10010025m.g, Thhalv10010040m.g, Thhalv10010119m.g, Thhalv10010160m.g, Thhalv10010170m.g, Thhalv10010182m.g, Thhalv10010221m.g, Thhalv10010235m.g,
Thhalv10010268m.g, Thhalv10010298m.g, Thhalv10010349m.g, Thhalv10010392m.g, Thhalv10010430m.g, Thhalv10010433m.g, Thhalv10010460m.g, Thhalv10010500m.g, Thhalv10010594m.g, Thhalv10010666m.g, Thhalv10010679m.g, Thhalv10010715m.g, Thhalv10010777m.g, Thhalv10010885m.g, Thhalv10010925m.g, Thhalv10010981m.g, Thhalv10011000m.g, Thhalv10011054m.g, Thhalv10011061m.g, Thhalv10011171m.g, Thhalv10011200m.g, Thhalv10011215m.g, Thhalv10011340m.g, Thhalv10011346m.g, Thhalv10011359m.g,
Thhalv10011370m.g, Thhalv10011411m.g, Thhalv10011439m.g, Thhalv10011541m.g, Thhalv10011554m.g, Thhalv10011644m.g, Thhalv10011771m.g, Thhalv10011799m.g, Thhalv10011815m.g, Thhalv10011873m.g, Thhalv10011877m.g, Thhalv10012021m.g, Thhalv10012087m.g, Thhalv10012237m.g, Thhalv10012251m.g, Thhalv10012411m.g, Thhalv10012428m.g, Thhalv10012478m.g, Thhalv10012484m.g, Thhalv10012503m.g, Thhalv10012508m.g, Thhalv10012547m.g, Thhalv10012564m.g, Thhalv10012583m.g, Thhalv10012585m.g,
Thhalv10012588m.g, Thhalv10012603m.g, Thhalv10012616m.g, Thhalv10012636m.g, Thhalv10012677m.g, Thhalv10012692m.g, Thhalv10012809m.g, Thhalv10012818m.g, Thhalv10013039m.g, Thhalv10013051m.g, Thhalv10013102m.g, Thhalv10013104m.g, Thhalv10013114m.g, Thhalv10013133m.g, Thhalv10013148m.g, Thhalv10013154m.g, Thhalv10013155m.g, Thhalv10013161m.g, Thhalv10013281m.g, Thhalv10013308m.g, Thhalv10013375m.g, Thhalv10013407m.g, Thhalv10013434m.g, Thhalv10013460m.g, Thhalv10013518m.g,
Thhalv10013545m.g, Thhalv10013588m.g, Thhalv10013710m.g, Thhalv10013728m.g, Thhalv10013731m.g, Thhalv10013830m.g, Thhalv10013840m.g, Thhalv10013841m.g, Thhalv10013872m.g, Thhalv10013887m.g, Thhalv10013921m.g, Thhalv10013981m.g, Thhalv10014012m.g, Thhalv10014021m.g, Thhalv10014069m.g, Thhalv10014135m.g, Thhalv10014142m.g, Thhalv10014223m.g, Thhalv10014252m.g, Thhalv10014263m.g, Thhalv10014336m.g, Thhalv10014355m.g, Thhalv10014401m.g, Thhalv10014448m.g, Thhalv10014607m.g,
Thhalv10014639m.g, Thhalv10014647m.g, Thhalv10014744m.g, Thhalv10014829m.g, Thhalv10014851m.g, Thhalv10014914m.g, Thhalv10014934m.g, Thhalv10014978m.g, Thhalv10014979m.g, Thhalv10014980m.g, Thhalv10015173m.g, Thhalv10015229m.g, Thhalv10015335m.g, Thhalv10015395m.g, Thhalv10015396m.g, Thhalv10015399m.g, Thhalv10015571m.g, Thhalv10015577m.g, Thhalv10015675m.g, Thhalv10015733m.g, Thhalv10015774m.g, Thhalv10015842m.g, Thhalv10015861m.g, Thhalv10015871m.g, Thhalv10015907m.g,
Thhalv10015909m.g, Thhalv10015941m.g, Thhalv10015965m.g, Thhalv10015969m.g, Thhalv10015982m.g, Thhalv10016049m.g, Thhalv10016066m.g, Thhalv10016084m.g, Thhalv10016100m.g, Thhalv10016101m.g, Thhalv10016117m.g, Thhalv10016125m.g, Thhalv10016137m.g, Thhalv10016139m.g, Thhalv10016195m.g, Thhalv10016347m.g, Thhalv10016367m.g, Thhalv10016398m.g, Thhalv10016407m.g, Thhalv10016421m.g, Thhalv10016427m.g, Thhalv10016442m.g, Thhalv10016454m.g, Thhalv10016632m.g, Thhalv10016683m.g,
Thhalv10016711m.g, Thhalv10016764m.g, Thhalv10016776m.g, Thhalv10016867m.g, Thhalv10016907m.g, Thhalv10016964m.g, Thhalv10017027m.g, Thhalv10017030m.g, Thhalv10017171m.g, Thhalv10017177m.g, Thhalv10017217m.g, Thhalv10017233m.g, Thhalv10017291m.g, Thhalv10017353m.g, Thhalv10017380m.g, Thhalv10017454m.g, Thhalv10017464m.g, Thhalv10017472m.g, Thhalv10017474m.g, Thhalv10017574m.g, Thhalv10017726m.g, Thhalv10017727m.g, Thhalv10017930m.g, Thhalv10018029m.g, Thhalv10018051m.g,
Thhalv10018189m.g, Thhalv10018201m.g, Thhalv10018206m.g, Thhalv10018219m.g, Thhalv10018233m.g, Thhalv10018241m.g, Thhalv10018253m.g, Thhalv10018264m.g, Thhalv10018306m.g, Thhalv10018312m.g, Thhalv10018351m.g, Thhalv10018373m.g, Thhalv10018393m.g, Thhalv10018400m.g, Thhalv10018428m.g, Thhalv10018443m.g, Thhalv10018483m.g, Thhalv10018504m.g, Thhalv10018527m.g, Thhalv10018950m.g, Thhalv10018969m.g, Thhalv10018989m.g, Thhalv10019068m.g, Thhalv10019085m.g, Thhalv10019115m.g,
Thhalv10019127m.g, Thhalv10019148m.g, Thhalv10019166m.g, Thhalv10019233m.g, Thhalv10019333m.g, Thhalv10019534m.g, Thhalv10019600m.g, Thhalv10019669m.g, Thhalv10019712m.g, Thhalv10019793m.g, Thhalv10019796m.g, Thhalv10019806m.g, Thhalv10019827m.g, Thhalv10019862m.g, Thhalv10019863m.g, Thhalv10019876m.g, Thhalv10019879m.g, Thhalv10019906m.g, Thhalv10019937m.g, Thhalv10019940m.g, Thhalv10019950m.g, Thhalv10019969m.g, Thhalv10019986m.g, Thhalv10020007m.g, Thhalv10020062m.g,
Thhalv10020073m.g, Thhalv10020077m.g, Thhalv10020219m.g, Thhalv10020241m.g, Thhalv10020261m.g, Thhalv10020271m.g, Thhalv10020308m.g, Thhalv10020337m.g, Thhalv10020367m.g, Thhalv10020397m.g, Thhalv10020476m.g, Thhalv10020556m.g, Thhalv10020561m.g, Thhalv10020597m.g, Thhalv10020682m.g, Thhalv10020685m.g, Thhalv10020686m.g, Thhalv10020778m.g, Thhalv10020820m.g, Thhalv10020851m.g, Thhalv10020874m.g, Thhalv10020894m.g, Thhalv10020900m.g, Thhalv10020956m.g, Thhalv10021004m.g,
Thhalv10021010m.g, Thhalv10021071m.g, Thhalv10021157m.g, Thhalv10021174m.g, Thhalv10021184m.g, Thhalv10021215m.g, Thhalv10021226m.g, Thhalv10021259m.g, Thhalv10021296m.g, Thhalv10021318m.g, Thhalv10021360m.g, Thhalv10021380m.g, Thhalv10021414m.g, Thhalv10021487m.g, Thhalv10021516m.g, Thhalv10021527m.g, Thhalv10021563m.g, Thhalv10021594m.g, Thhalv10021632m.g, Thhalv10021676m.g, Thhalv10021680m.g, Thhalv10021715m.g, Thhalv10021734m.g, Thhalv10021767m.g, Thhalv10021777m.g,
Thhalv10021799m.g, Thhalv10021801m.g, Thhalv10021865m.g, Thhalv10021984m.g, Thhalv10022022m.g, Thhalv10022057m.g, Thhalv10022167m.g, Thhalv10022191m.g, Thhalv10022222m.g, Thhalv10022236m.g, Thhalv10022245m.g, Thhalv10022316m.g, Thhalv10022340m.g, Thhalv10022493m.g, Thhalv10022589m.g, Thhalv10022604m.g, Thhalv10022614m.g, Thhalv10022652m.g, Thhalv10022716m.g, Thhalv10022749m.g, Thhalv10022839m.g, Thhalv10022941m.g, Thhalv10022947m.g, Thhalv10023242m.g, Thhalv10023291m.g,
Thhalv10023356m.g, Thhalv10023397m.g, Thhalv10023405m.g, Thhalv10023525m.g, Thhalv10023539m.g, Thhalv10023549m.g, Thhalv10023609m.g, Thhalv10023612m.g, Thhalv10023623m.g, Thhalv10023720m.g, Thhalv10023776m.g, Thhalv10023975m.g, Thhalv10024108m.g, Thhalv10024139m.g, Thhalv10024185m.g, Thhalv10024190m.g, Thhalv10024215m.g, Thhalv10024246m.g, Thhalv10024254m.g, Thhalv10024337m.g, Thhalv10024402m.g, Thhalv10024413m.g, Thhalv10024455m.g, Thhalv10024477m.g, Thhalv10024482m.g,
Thhalv10024494m.g, Thhalv10024530m.g, Thhalv10024555m.g, Thhalv10024580m.g, Thhalv10024585m.g, Thhalv10024586m.g, Thhalv10024605m.g, Thhalv10024609m.g, Thhalv10024708m.g, Thhalv10024755m.g, Thhalv10024865m.g, Thhalv10024959m.g, Thhalv10024987m.g, Thhalv10025136m.g, Thhalv10025196m.g, Thhalv10025257m.g, Thhalv10025322m.g, Thhalv10025344m.g, Thhalv10025350m.g, Thhalv10025403m.g, Thhalv10025433m.g, Thhalv10025454m.g, Thhalv10025462m.g, Thhalv10025560m.g, Thhalv10025588m.g,
Thhalv10025657m.g, Thhalv10025766m.g, Thhalv10025783m.g, Thhalv10025908m.g, Thhalv10025946m.g, Thhalv10026090m.g, Thhalv10026095m.g, Thhalv10026187m.g, Thhalv10026220m.g, Thhalv10026260m.g, Thhalv10026266m.g, Thhalv10026280m.g, Thhalv10026303m.g, Thhalv10026317m.g, Thhalv10026477m.g, Thhalv10026528m.g, Thhalv10026563m.g, Thhalv10026626m.g, Thhalv10026645m.g, Thhalv10026942m.g, Thhalv10026968m.g, Thhalv10026976m.g, Thhalv10027016m.g, Thhalv10027047m.g, Thhalv10027072m.g,
Thhalv10027165m.g, Thhalv10027166m.g, Thhalv10027216m.g, Thhalv10027268m.g, Thhalv10027281m.g, Thhalv10027356m.g, Thhalv10027396m.g, Thhalv10027447m.g, Thhalv10027476m.g, Thhalv10027504m.g, Thhalv10027572m.g, Thhalv10027696m.g, Thhalv10027709m.g, Thhalv10027760m.g, Thhalv10027830m.g, Thhalv10028025m.g, Thhalv10028044m.g, Thhalv10028070m.g, Thhalv10028095m.g, Thhalv10028131m.g, Thhalv10028144m.g, Thhalv10028160m.g, Thhalv10028221m.g, Thhalv10028284m.g, Thhalv10028294m.g,
Thhalv10028349m.g, Thhalv10028358m.g, Thhalv10028392m.g, Thhalv10028417m.g, Thhalv10028423m.g, Thhalv10028520m.g, Thhalv10028641m.g, Thhalv10028744m.g, Thhalv10028777m.g, Thhalv10028842m.g, Thhalv10028843m.g, Thhalv10028857m.g, Thhalv10028864m.g, Thhalv10028962m.g, Thhalv10029012m.g, Thhalv10029118m.g, Thhalv10029407m.g, Thhalv10029450m.g, Thhalv10029466m.g, Thhalv10029529m.g
